A KEGG organism pathway
Organism: Photinus pyralis (common eastern firefly) (Eukaryotes > Animals > Insects > Coleoptera)
Projected from a reference pathway through KEGG orthologs, so not all of it need apply to this organism.

Genes
- Mcm7 (116170201): DNA replication licensing factor Mcm7 [K02210; EC 5.6.2.3]
- dpa (116159126): DNA replication licensing factor MCM4 [K02212; EC 5.6.2.3]
- DNApol-alpha180 (116170200): DNA polymerase alpha subunit A [K02320; EC 2.7.7.7]
- 116164079: DNA polymerase alpha subunit B [K02321]
- DNApol-epsilon255 (116158617): DNA polymerase epsilon catalytic subunit A [K02324; EC 2.7.7.7]
- DNApol-epsilon58 (116158713): DNA polymerase epsilon subunit 2 [K02325; EC 2.7.7.7]
- Chrac-14 (116173098): DNA polymerase epsilon subunit 3 [K02326; EC 2.7.7.7]
- 116168508: DNA polymerase delta catalytic subunit-like [K02327; EC 2.7.7.7]
- PolD2 (116179289): DNA polymerase delta subunit 2 [K02328]
- Mcm2 (116163688): DNA replication licensing factor MCM2 [K02540; EC 5.6.2.3]
- Mcm3 (116166897): DNA replication licensing factor MCM3 [K02541; EC 5.6.2.3]
- Mcm6 (116164496): DNA replication licensing factor MCM6 [K02542; EC 5.6.2.3]
- 116169227: single-stranded DNA-binding protein, mitochondrial-like [K03111]
- 116169251: single-stranded DNA-binding protein, mitochondrial-like [K03111]
- 116165513: ribonuclease HI [K03469; EC 3.1.26.4]
- 116173828: DNA polymerase delta subunit 3-like [K03504]
- PolE4 (116177189): DNA polymerase epsilon subunit 4 [K03506; EC 2.7.7.7]
- Fen1 (116160300): flap endonuclease 1 [K04799; EC 3.1.-.-]
- PCNA (116159642): proliferating cell nuclear antigen [K04802]
- 116173011: replication protein A 70 kDa DNA-binding subunit-like isoform X1 [K07466]
- RPA2 (116160279): replication protein A 32 kDa subunit [K10739]
- 116175564: replication protein A 14 kDa subunit-like isoform X1 [K10740]
- Dna2 (116180198): DNA replication ATP-dependent helicase/nuclease Dna2 [K10742; EC 5.6.2.3, 3.1.-.-]
- 116163763: ribonuclease H2 subunit A [K10743; EC 3.1.26.4]
- 116173638: ribonuclease H2 subunit B [K10744]
- 116180320: ribonuclease H2 subunit C [K10745]
- DNAlig1 (116180988): DNA ligase 1 isoform X1 [K10747; EC 6.5.1.1, 6.5.1.6, 6.5.1.7]
- Gnf1 (116171361): replication factor C subunit 1 [K10754]
- 116161020: replication factor C subunit 2-like [K10755]
- 116161508: replication factor C subunit 2-like [K10755]
- 116171446: replication factor C subunit 4 [K10755]
- RfC38 (116164108): replication factor C subunit 3 [K10756]
- RfC3 (116177991): replication factor C subunit 5 [K10756]

Name of this pathway: DNA replication - Photinus pyralis (common eastern firefly)
KEGG pathway ppyr03030
Class: Genetic Information Processing > Replication and repair
